Sme2.5_06272.1_g00002.1 targets (part 2 of 3)
Solanum melongena, PlantRegMap

Method: promoter scan with the factor's binding motif, no further support

Genes with the motif in their promoter, continued:
Sme2.5_13185.1_g00003.1, Sme2.5_06517.1_g00003.1, Sme2.5_09858.1_g00002.1, Sme2.5_02058.1_g00003.1, Sme2.5_16343.1_g00003.1, Sme2.5_00439.1_g00009.1, Sme2.5_00727.1_g00001.1, Sme2.5_00177.1_g00016.1, Sme2.5_17792.1_g00001.1, Sme2.5_02918.1_g00003.1, Sme2.5_01617.1_g00001.1, Sme2.5_15954.1_g00001.1, Sme2.5_05955.1_g00002.1, Sme2.5_07821.1_g00003.1, Sme2.5_16825.1_g00001.1, Sme2.5_01582.1_g00009.1, Sme2.5_00353.1_g00007.1, Sme2.5_27277.1_g00001.1, Sme2.5_03287.1_g00008.1, Sme2.5_00285.1_g00003.1, Sme2.5_25247.1_g00001.1, Sme2.5_29970.1_g00001.1, Sme2.5_03514.1_g00002.1, Sme2.5_16173.1_g00002.1, Sme2.5_04102.1_g00018.1,
Sme2.5_02841.1_g00001.1, Sme2.5_01284.1_g00009.1, Sme2.5_00588.1_g00001.1, Sme2.5_20618.1_g00001.1, Sme2.5_04403.1_g00006.1, Sme2.5_09062.1_g00002.1, Sme2.5_07073.1_g00003.1, Sme2.5_18907.1_g00001.1, Sme2.5_00673.1_g00012.1, Sme2.5_00146.1_g00005.1, Sme2.5_00612.1_g00010.1, Sme2.5_23423.1_g00001.1, Sme2.5_01902.1_g00002.1, Sme2.5_08662.1_g00002.1, Sme2.5_10225.1_g00001.1, Sme2.5_09122.1_g00001.1, Sme2.5_18753.1_g00001.1, Sme2.5_00732.1_g00023.1, Sme2.5_02979.1_g00001.1, Sme2.5_00029.1_g00011.1, Sme2.5_08503.1_g00002.1, Sme2.5_16310.1_g00001.1, Sme2.5_13642.1_g00001.1, Sme2.5_00168.1_g00015.1, Sme2.5_00867.1_g00010.1,
Sme2.5_00268.1_g00013.1, Sme2.5_05376.1_g00008.1, Sme2.5_00439.1_g00013.1, Sme2.5_15738.1_g00002.1, Sme2.5_10120.1_g00002.1, Sme2.5_06415.1_g00002.1, Sme2.5_28319.1_g00001.1, Sme2.5_09616.1_g00001.1, Sme2.5_32012.1_g00001.1, Sme2.5_06404.1_g00006.1, Sme2.5_02386.1_g00005.1, Sme2.5_04705.1_g00004.1, Sme2.5_04116.1_g00005.1, Sme2.5_02537.1_g00005.1, Sme2.5_00098.1_g00001.1, Sme2.5_03986.1_g00001.1, Sme2.5_17533.1_g00001.1, Sme2.5_14352.1_g00001.1, Sme2.5_05010.1_g00003.1, Sme2.5_04460.1_g00002.1, Sme2.5_22971.1_g00002.1, Sme2.5_04284.1_g00004.1, Sme2.5_06433.1_g00007.1, Sme2.5_02427.1_g00006.1, Sme2.5_06015.1_g00004.1,
Sme2.5_00315.1_g00002.1, Sme2.5_08393.1_g00001.1, Sme2.5_01459.1_g00009.1, Sme2.5_22700.1_g00001.1, Sme2.5_17710.1_g00002.1, Sme2.5_11013.1_g00004.1, Sme2.5_03106.1_g00004.1, Sme2.5_04773.1_g00002.1, Sme2.5_00973.1_g00003.1, Sme2.5_02541.1_g00003.1, Sme2.5_01987.1_g00005.1, Sme2.5_11771.1_g00001.1, Sme2.5_16264.1_g00001.1, Sme2.5_06419.1_g00003.1, Sme2.5_12610.1_g00001.1, Sme2.5_00495.1_g00010.1, Sme2.5_10525.1_g00005.1, Sme2.5_12933.1_g00001.1, Sme2.5_23749.1_g00001.1, Sme2.5_07006.1_g00004.1, Sme2.5_08518.1_g00004.1, Sme2.5_02459.1_g00002.1, Sme2.5_05722.1_g00001.1, Sme2.5_04844.1_g00004.1, Sme2.5_09320.1_g00003.1,
Sme2.5_16480.1_g00002.1, Sme2.5_01073.1_g00008.1, Sme2.5_05193.1_g00005.1, Sme2.5_06421.1_g00009.1, Sme2.5_02978.1_g00004.1, Sme2.5_06153.1_g00002.1, Sme2.5_02285.1_g00005.1, Sme2.5_01516.1_g00008.1, Sme2.5_15448.1_g00002.1, Sme2.5_00782.1_g00020.1, Sme2.5_09892.1_g00001.1, Sme2.5_25958.1_g00001.1, Sme2.5_18075.1_g00001.1, Sme2.5_16442.1_g00003.1, Sme2.5_00745.1_g00007.1, Sme2.5_02752.1_g00004.1, Sme2.5_01391.1_g00009.1, Sme2.5_02562.1_g00002.1, Sme2.5_17538.1_g00002.1, Sme2.5_03768.1_g00008.1, Sme2.5_09594.1_g00002.1, Sme2.5_01548.1_g00010.1, Sme2.5_00222.1_g00018.1, Sme2.5_11339.1_g00003.1, Sme2.5_12819.1_g00004.1,
Sme2.5_00664.1_g00025.1, Sme2.5_22091.1_g00001.1, Sme2.5_00058.1_g00014.1, Sme2.5_11105.1_g00001.1, Sme2.5_00806.1_g00016.1, Sme2.5_11441.1_g00003.1, Sme2.5_02006.1_g00009.1, Sme2.5_00296.1_g00012.1, Sme2.5_05468.1_g00002.1, Sme2.5_03288.1_g00001.1, Sme2.5_23352.1_g00001.1, Sme2.5_00504.1_g00002.1, Sme2.5_00260.1_g00009.1, Sme2.5_00635.1_g00002.1, Sme2.5_16222.1_g00002.1, Sme2.5_08445.1_g00004.1, Sme2.5_11686.1_g00002.1, Sme2.5_01010.1_g00009.1, Sme2.5_12826.1_g00001.1, Sme2.5_12254.1_g00004.1, Sme2.5_01418.1_g00009.1, Sme2.5_04418.1_g00003.1, Sme2.5_13535.1_g00004.1, Sme2.5_00284.1_g00009.1, Sme2.5_02467.1_g00006.1,
Sme2.5_09007.1_g00003.1, Sme2.5_01560.1_g00007.1, Sme2.5_13651.1_g00002.1, Sme2.5_12110.1_g00002.1, Sme2.5_01863.1_g00003.1, Sme2.5_04799.1_g00004.1, Sme2.5_00411.1_g00015.1, Sme2.5_06717.1_g00002.1, Sme2.5_04210.1_g00002.1, Sme2.5_15617.1_g00001.1, Sme2.5_11116.1_g00004.1, Sme2.5_12100.1_g00001.1, Sme2.5_06949.1_g00002.1, Sme2.5_09322.1_g00004.1, Sme2.5_00187.1_g00001.1, Sme2.5_00888.1_g00001.1, Sme2.5_03749.1_g00007.1, Sme2.5_20077.1_g00001.1, Sme2.5_11381.1_g00001.1, Sme2.5_11013.1_g00003.1, Sme2.5_04426.1_g00003.1, Sme2.5_00721.1_g00003.1, Sme2.5_01780.1_g00004.1, Sme2.5_10418.1_g00001.1, Sme2.5_00119.1_g00003.1,
Sme2.5_02663.1_g00002.1, Sme2.5_19039.1_g00002.1, Sme2.5_02748.1_g00004.1, Sme2.5_05387.1_g00003.1, Sme2.5_00101.1_g00012.1, Sme2.5_06433.1_g00004.1, Sme2.5_11071.1_g00002.1, Sme2.5_11117.1_g00003.1, Sme2.5_18713.1_g00004.1, Sme2.5_29637.1_g00001.1, Sme2.5_02724.1_g00004.1, Sme2.5_01325.1_g00005.1, Sme2.5_00225.1_g00001.1, Sme2.5_20431.1_g00001.1, Sme2.5_11379.1_g00005.1, Sme2.5_00588.1_g00002.1, Sme2.5_11716.1_g00001.1, Sme2.5_00984.1_g00012.1, Sme2.5_08923.1_g00002.1, Sme2.5_08080.1_g00001.1, Sme2.5_03548.1_g00006.1, Sme2.5_11134.1_g00001.1, Sme2.5_15290.1_g00001.1, Sme2.5_02439.1_g00005.1, Sme2.5_02273.1_g00008.1,
Sme2.5_00442.1_g00016.1, Sme2.5_01979.1_g00006.1, Sme2.5_03775.1_g00007.1, Sme2.5_01524.1_g00004.1, Sme2.5_04749.1_g00005.1, Sme2.5_10391.1_g00004.1, Sme2.5_04727.1_g00004.1, Sme2.5_02084.1_g00013.1, Sme2.5_25594.1_g00001.1, Sme2.5_18247.1_g00001.1, Sme2.5_14283.1_g00002.1, Sme2.5_17228.1_g00001.1, Sme2.5_07000.1_g00001.1, Sme2.5_19030.1_g00001.1, Sme2.5_07790.1_g00007.1, Sme2.5_09326.1_g00001.1, Sme2.5_01741.1_g00008.1, Sme2.5_14533.1_g00001.1, Sme2.5_18189.1_g00001.1, Sme2.5_13398.1_g00001.1, Sme2.5_03171.1_g00011.1, Sme2.5_04812.1_g00006.1, Sme2.5_04759.1_g00010.1, Sme2.5_00366.1_g00007.1, Sme2.5_00134.1_g00016.1,
Sme2.5_19099.1_g00002.1, Sme2.5_05824.1_g00001.1, Sme2.5_00748.1_g00007.1, Sme2.5_03049.1_g00008.1, Sme2.5_03461.1_g00001.1, Sme2.5_11174.1_g00004.1, Sme2.5_05091.1_g00002.1, Sme2.5_00021.1_g00012.1, Sme2.5_08774.1_g00001.1, Sme2.5_10633.1_g00002.1, Sme2.5_11116.1_g00002.1, Sme2.5_26401.1_g00001.1, Sme2.5_00025.1_g00013.1, Sme2.5_00845.1_g00004.1, Sme2.5_14804.1_g00006.1, Sme2.5_11761.1_g00001.1, Sme2.5_00718.1_g00005.1, Sme2.5_13041.1_g00001.1, Sme2.5_00309.1_g00012.1, Sme2.5_00112.1_g00021.1, Sme2.5_05394.1_g00001.1, Sme2.5_01091.1_g00013.1, Sme2.5_01625.1_g00001.1, Sme2.5_10176.1_g00001.1, Sme2.5_03885.1_g00002.1,
Sme2.5_00175.1_g00013.1, Sme2.5_00247.1_g00013.1, Sme2.5_09090.1_g00003.1, Sme2.5_02026.1_g00002.1, Sme2.5_15261.1_g00002.1, Sme2.5_02450.1_g00004.1, Sme2.5_13741.1_g00002.1, Sme2.5_04257.1_g00003.1, Sme2.5_03080.1_g00001.1, Sme2.5_03879.1_g00011.1, Sme2.5_24983.1_g00001.1, Sme2.5_08139.1_g00002.1, Sme2.5_00021.1_g00024.1, Sme2.5_13983.1_g00003.1, Sme2.5_00173.1_g00015.1, Sme2.5_08541.1_g00001.1, Sme2.5_00386.1_g00005.1, Sme2.5_01576.1_g00006.1, Sme2.5_08251.1_g00003.1, Sme2.5_05654.1_g00001.1, Sme2.5_11752.1_g00001.1, Sme2.5_04330.1_g00004.1, Sme2.5_05074.1_g00001.1, Sme2.5_28079.1_g00001.1, Sme2.5_09092.1_g00003.1,
Sme2.5_00257.1_g00006.1, Sme2.5_11436.1_g00002.1, Sme2.5_12571.1_g00001.1, Sme2.5_05456.1_g00005.1, Sme2.5_01454.1_g00010.1, Sme2.5_02972.1_g00006.1, Sme2.5_18526.1_g00001.1, Sme2.5_11582.1_g00001.1, Sme2.5_24834.1_g00001.1, Sme2.5_05493.1_g00001.1, Sme2.5_05856.1_g00002.1, Sme2.5_00188.1_g00025.1, Sme2.5_00105.1_g00020.1, Sme2.5_11790.1_g00003.1, Sme2.5_17432.1_g00001.1, Sme2.5_08507.1_g00004.1, Sme2.5_02223.1_g00004.1, Sme2.5_02751.1_g00008.1, Sme2.5_03764.1_g00003.1, Sme2.5_16118.1_g00003.1, Sme2.5_01789.1_g00004.1, Sme2.5_02445.1_g00003.1, Sme2.5_03951.1_g00001.1, Sme2.5_04450.1_g00004.1, Sme2.5_11541.1_g00002.1,
Sme2.5_03430.1_g00001.1, Sme2.5_01575.1_g00007.1, Sme2.5_09540.1_g00003.1, Sme2.5_13549.1_g00002.1, Sme2.5_23733.1_g00001.1, Sme2.5_04833.1_g00002.1, Sme2.5_04380.1_g00014.1, Sme2.5_02533.1_g00004.1, Sme2.5_21308.1_g00001.1, Sme2.5_00468.1_g00023.1, Sme2.5_00077.1_g00025.1, Sme2.5_06020.1_g00005.1, Sme2.5_01463.1_g00003.1, Sme2.5_07126.1_g00001.1, Sme2.5_18752.1_g00001.1, Sme2.5_03157.1_g00006.1, Sme2.5_13597.1_g00001.1, Sme2.5_17983.1_g00001.1, Sme2.5_08320.1_g00002.1, Sme2.5_20713.1_g00001.1, Sme2.5_00468.1_g00025.1, Sme2.5_11383.1_g00002.1, Sme2.5_08481.1_g00001.1, Sme2.5_05440.1_g00007.1, Sme2.5_01206.1_g00008.1,
Sme2.5_04364.1_g00007.1, Sme2.5_05322.1_g00002.1, Sme2.5_07251.1_g00005.1, Sme2.5_15810.1_g00001.1, Sme2.5_00562.1_g00010.1, Sme2.5_02324.1_g00008.1, Sme2.5_04050.1_g00003.1, Sme2.5_02918.1_g00002.1, Sme2.5_21178.1_g00002.1, Sme2.5_00246.1_g00005.1, Sme2.5_00866.1_g00015.1, Sme2.5_00709.1_g00011.1, Sme2.5_16245.1_g00001.1, Sme2.5_05178.1_g00003.1, Sme2.5_01994.1_g00006.1, Sme2.5_01067.1_g00008.1, Sme2.5_01559.1_g00007.1, Sme2.5_05900.1_g00002.1, Sme2.5_06783.1_g00002.1, Sme2.5_08436.1_g00001.1, Sme2.5_06342.1_g00004.1, Sme2.5_07174.1_g00003.1, Sme2.5_00534.1_g00016.1, Sme2.5_03508.1_g00001.1, Sme2.5_20253.1_g00001.1,
Sme2.5_01910.1_g00009.1, Sme2.5_02752.1_g00003.1, Sme2.5_00831.1_g00004.1, Sme2.5_01851.1_g00002.1, Sme2.5_20255.1_g00001.1, Sme2.5_01791.1_g00010.1, Sme2.5_07181.1_g00003.1, Sme2.5_00138.1_g00006.1, Sme2.5_18889.1_g00001.1, Sme2.5_04196.1_g00004.1, Sme2.5_20069.1_g00001.1, Sme2.5_01635.1_g00010.1, Sme2.5_07051.1_g00002.1, Sme2.5_15499.1_g00001.1, Sme2.5_00085.1_g00005.1, Sme2.5_09945.1_g00002.1, Sme2.5_00657.1_g00008.1, Sme2.5_00552.1_g00006.1, Sme2.5_00711.1_g00004.1, Sme2.5_02845.1_g00009.1, Sme2.5_06771.1_g00002.1, Sme2.5_10172.1_g00001.1, Sme2.5_21440.1_g00002.1, Sme2.5_01610.1_g00006.1, Sme2.5_00009.1_g00044.1,
Sme2.5_05323.1_g00008.1, Sme2.5_19319.1_g00001.1, Sme2.5_12456.1_g00002.1, Sme2.5_05006.1_g00001.1, Sme2.5_00176.1_g00004.1, Sme2.5_05885.1_g00002.1, Sme2.5_05293.1_g00001.1, Sme2.5_26053.1_g00001.1, Sme2.5_00186.1_g00018.1, Sme2.5_02533.1_g00003.1, Sme2.5_12491.1_g00001.1, Sme2.5_15980.1_g00002.1, Sme2.5_10525.1_g00004.1, Sme2.5_22045.1_g00001.1, Sme2.5_02284.1_g00020.1, Sme2.5_12788.1_g00003.1, Sme2.5_08379.1_g00001.1, Sme2.5_05263.1_g00003.1, Sme2.5_04686.1_g00004.1, Sme2.5_01140.1_g00002.1, Sme2.5_18213.1_g00001.1, Sme2.5_00488.1_g00008.1, Sme2.5_00146.1_g00011.1, Sme2.5_12211.1_g00001.1, Sme2.5_00114.1_g00006.1,
Sme2.5_00180.1_g00014.1, Sme2.5_03962.1_g00008.1, Sme2.5_03768.1_g00006.1, Sme2.5_01035.1_g00003.1, Sme2.5_00087.1_g00025.1, Sme2.5_03157.1_g00009.1, Sme2.5_02741.1_g00002.1, Sme2.5_33253.1_g00001.1, Sme2.5_00542.1_g00008.1, Sme2.5_02773.1_g00004.1, Sme2.5_13591.1_g00001.1, Sme2.5_10391.1_g00003.1, Sme2.5_02958.1_g00004.1, Sme2.5_00530.1_g00009.1, Sme2.5_02817.1_g00006.1, Sme2.5_07342.1_g00004.1, Sme2.5_05452.1_g00013.1, Sme2.5_07614.1_g00005.1, Sme2.5_03768.1_g00007.1, Sme2.5_02128.1_g00009.1, Sme2.5_10823.1_g00002.1, Sme2.5_17120.1_g00001.1, Sme2.5_02300.1_g00008.1, Sme2.5_04756.1_g00003.1, Sme2.5_02831.1_g00004.1,
Sme2.5_00691.1_g00002.1, Sme2.5_15527.1_g00001.1, Sme2.5_33123.1_g00001.1, Sme2.5_05650.1_g00005.1, Sme2.5_00957.1_g00002.1, Sme2.5_14059.1_g00001.1, Sme2.5_13394.1_g00001.1, Sme2.5_16340.1_g00002.1, Sme2.5_07673.1_g00002.1, Sme2.5_00671.1_g00004.1, Sme2.5_04551.1_g00006.1, Sme2.5_08024.1_g00002.1, Sme2.5_01341.1_g00002.1, Sme2.5_12852.1_g00002.1, Sme2.5_01596.1_g00003.1, Sme2.5_01326.1_g00001.1, Sme2.5_10021.1_g00003.1, Sme2.5_03407.1_g00006.1, Sme2.5_17749.1_g00005.1, Sme2.5_04277.1_g00005.1, Sme2.5_10391.1_g00001.1, Sme2.5_07271.1_g00003.1, Sme2.5_11953.1_g00001.1, Sme2.5_01083.1_g00008.1, Sme2.5_07733.1_g00003.1,
Sme2.5_02044.1_g00007.1, Sme2.5_07604.1_g00003.1, Sme2.5_00353.1_g00008.1, Sme2.5_07057.1_g00003.1, Sme2.5_18713.1_g00003.1, Sme2.5_02022.1_g00002.1, Sme2.5_00777.1_g00013.1, Sme2.5_03892.1_g00001.1, Sme2.5_23885.1_g00001.1, Sme2.5_09446.1_g00001.1, Sme2.5_01302.1_g00001.1, Sme2.5_07841.1_g00002.1, Sme2.5_22110.1_g00001.1, Sme2.5_01061.1_g00005.1, Sme2.5_09156.1_g00001.1, Sme2.5_15505.1_g00001.1, Sme2.5_00192.1_g00006.1, Sme2.5_12385.1_g00001.1, Sme2.5_00585.1_g00011.1, Sme2.5_02764.1_g00005.1, Sme2.5_11438.1_g00001.1, Sme2.5_02266.1_g00005.1, Sme2.5_01243.1_g00005.1, Sme2.5_08058.1_g00004.1, Sme2.5_04533.1_g00002.1,
Sme2.5_07057.1_g00006.1, Sme2.5_01735.1_g00004.1, Sme2.5_20280.1_g00001.1, Sme2.5_01319.1_g00003.1, Sme2.5_12156.1_g00001.1, Sme2.5_00151.1_g00002.1, Sme2.5_03892.1_g00006.1, Sme2.5_19730.1_g00002.1, Sme2.5_14804.1_g00002.1, Sme2.5_22100.1_g00001.1, Sme2.5_14635.1_g00001.1, Sme2.5_03159.1_g00009.1, Sme2.5_03061.1_g00010.1, Sme2.5_08806.1_g00003.1, Sme2.5_03961.1_g00005.1, Sme2.5_06460.1_g00004.1, Sme2.5_06059.1_g00003.1, Sme2.5_00361.1_g00005.1, Sme2.5_06883.1_g00004.1, Sme2.5_11444.1_g00003.1, Sme2.5_05246.1_g00005.1, Sme2.5_17209.1_g00001.1, Sme2.5_23125.1_g00001.1, Sme2.5_07161.1_g00002.1, Sme2.5_03450.1_g00006.1,
Sme2.5_01707.1_g00003.1, Sme2.5_03614.1_g00003.1, Sme2.5_11647.1_g00001.1, Sme2.5_03847.1_g00005.1, Sme2.5_03909.1_g00004.1, Sme2.5_16877.1_g00001.1, Sme2.5_05986.1_g00004.1, Sme2.5_00381.1_g00016.1, Sme2.5_02449.1_g00001.1, Sme2.5_00439.1_g00016.1, Sme2.5_04552.1_g00005.1, Sme2.5_11228.1_g00002.1, Sme2.5_15592.1_g00004.1, Sme2.5_01872.1_g00003.1, Sme2.5_07677.1_g00005.1, Sme2.5_00609.1_g00017.1, Sme2.5_00063.1_g00015.1, Sme2.5_04825.1_g00006.1, Sme2.5_00674.1_g00010.1, Sme2.5_08952.1_g00001.1, Sme2.5_08082.1_g00001.1, Sme2.5_02977.1_g00001.1, Sme2.5_02781.1_g00009.1, Sme2.5_03945.1_g00011.1, Sme2.5_00081.1_g00017.1,
Sme2.5_12551.1_g00002.1, Sme2.5_00347.1_g00009.1, Sme2.5_02640.1_g00004.1, Sme2.5_21023.1_g00001.1, Sme2.5_01321.1_g00002.1, Sme2.5_16873.1_g00001.1, Sme2.5_02726.1_g00005.1, Sme2.5_05808.1_g00004.1, Sme2.5_00216.1_g00010.1, Sme2.5_01892.1_g00007.1, Sme2.5_00004.1_g00003.1, Sme2.5_17334.1_g00001.1, Sme2.5_02517.1_g00009.1, Sme2.5_06487.1_g00002.1, Sme2.5_06769.1_g00002.1, Sme2.5_11025.1_g00002.1, Sme2.5_01463.1_g00002.1, Sme2.5_01046.1_g00004.1, Sme2.5_01365.1_g00014.1, Sme2.5_09134.1_g00001.1, Sme2.5_08486.1_g00001.1, Sme2.5_01013.1_g00011.1, Sme2.5_00177.1_g00002.1, Sme2.5_15946.1_g00002.1, Sme2.5_07162.1_g00002.1,
Sme2.5_11482.1_g00001.1, Sme2.5_02522.1_g00006.1, Sme2.5_01311.1_g00008.1, Sme2.5_26583.1_g00001.1, Sme2.5_11506.1_g00002.1, Sme2.5_18124.1_g00002.1, Sme2.5_05232.1_g00003.1, Sme2.5_13839.1_g00001.1, Sme2.5_12584.1_g00001.1, Sme2.5_12791.1_g00002.1, Sme2.5_04408.1_g00003.1, Sme2.5_09877.1_g00002.1, Sme2.5_17094.1_g00002.1, Sme2.5_06424.1_g00002.1, Sme2.5_22326.1_g00001.1, Sme2.5_23690.1_g00001.1, Sme2.5_01348.1_g00010.1, Sme2.5_09878.1_g00002.1, Sme2.5_09640.1_g00002.1, Sme2.5_12771.1_g00002.1, Sme2.5_20663.1_g00001.1, Sme2.5_08894.1_g00005.1, Sme2.5_01236.1_g00005.1, Sme2.5_02043.1_g00004.1, Sme2.5_12590.1_g00002.1,
Sme2.5_09419.1_g00004.1, Sme2.5_08062.1_g00003.1, Sme2.5_08826.1_g00004.1, Sme2.5_01989.1_g00006.1, Sme2.5_01213.1_g00009.1, Sme2.5_01736.1_g00004.1, Sme2.5_04499.1_g00001.1, Sme2.5_00126.1_g00009.1, Sme2.5_17580.1_g00001.1, Sme2.5_22501.1_g00001.1, Sme2.5_00151.1_g00010.1, Sme2.5_00087.1_g00026.1, Sme2.5_09128.1_g00003.1, Sme2.5_07976.1_g00002.1, Sme2.5_04580.1_g00005.1, Sme2.5_09746.1_g00004.1, Sme2.5_00461.1_g00005.1, Sme2.5_07923.1_g00002.1, Sme2.5_04940.1_g00004.1, Sme2.5_00536.1_g00017.1, Sme2.5_01576.1_g00004.1, Sme2.5_01645.1_g00014.1, Sme2.5_07331.1_g00004.1, Sme2.5_16115.1_g00001.1, Sme2.5_21351.1_g00001.1,
Sme2.5_06293.1_g00009.1, Sme2.5_07009.1_g00008.1, Sme2.5_05846.1_g00001.1, Sme2.5_01782.1_g00005.1, Sme2.5_09901.1_g00003.1, Sme2.5_00726.1_g00005.1, Sme2.5_00987.1_g00014.1, Sme2.5_00421.1_g00014.1, Sme2.5_02634.1_g00003.1, Sme2.5_00183.1_g00003.1, Sme2.5_02695.1_g00006.1, Sme2.5_01616.1_g00014.1, Sme2.5_01234.1_g00008.1, Sme2.5_08875.1_g00001.1, Sme2.5_09564.1_g00002.1, Sme2.5_01496.1_g00005.1, Sme2.5_02416.1_g00010.1, Sme2.5_00399.1_g00006.1, Sme2.5_08015.1_g00001.1, Sme2.5_00420.1_g00012.1, Sme2.5_01244.1_g00006.1, Sme2.5_14838.1_g00001.1, Sme2.5_21584.1_g00001.1, Sme2.5_10084.1_g00005.1, Sme2.5_01183.1_g00010.1,
Sme2.5_02605.1_g00003.1, Sme2.5_12140.1_g00002.1, Sme2.5_00465.1_g00002.1, Sme2.5_05348.1_g00003.1, Sme2.5_01925.1_g00006.1, Sme2.5_00145.1_g00005.1, Sme2.5_13724.1_g00002.1, Sme2.5_00388.1_g00016.1, Sme2.5_01023.1_g00010.1, Sme2.5_00917.1_g00001.1, Sme2.5_00109.1_g00011.1, Sme2.5_02320.1_g00008.1, Sme2.5_04932.1_g00002.1, Sme2.5_03677.1_g00002.1, Sme2.5_00434.1_g00023.1, Sme2.5_09693.1_g00002.1, Sme2.5_13252.1_g00003.1, Sme2.5_02044.1_g00005.1, Sme2.5_06219.1_g00003.1, Sme2.5_13988.1_g00002.1, Sme2.5_23227.1_g00003.1, Sme2.5_01243.1_g00001.1, Sme2.5_00776.1_g00002.1, Sme2.5_04554.1_g00002.1, Sme2.5_06015.1_g00005.1,
Sme2.5_06075.1_g00011.1, Sme2.5_03563.1_g00004.1, Sme2.5_05555.1_g00001.1, Sme2.5_01591.1_g00005.1, Sme2.5_04017.1_g00004.1, Sme2.5_01064.1_g00005.1, Sme2.5_28655.1_g00001.1, Sme2.5_07192.1_g00003.1, Sme2.5_02012.1_g00006.1, Sme2.5_02638.1_g00003.1, Sme2.5_09397.1_g00002.1, Sme2.5_04853.1_g00002.1, Sme2.5_02006.1_g00011.1, Sme2.5_02434.1_g00002.1, Sme2.5_07894.1_g00001.1, Sme2.5_01059.1_g00012.1, Sme2.5_07650.1_g00001.1, Sme2.5_09856.1_g00002.1, Sme2.5_02977.1_g00004.1, Sme2.5_00984.1_g00008.1, Sme2.5_04311.1_g00001.1, Sme2.5_07119.1_g00003.1, Sme2.5_02591.1_g00005.1, Sme2.5_05309.1_g00001.1, Sme2.5_00130.1_g00006.1,
Sme2.5_06606.1_g00002.1, Sme2.5_06249.1_g00003.1, Sme2.5_00450.1_g00015.1, Sme2.5_02357.1_g00003.1, Sme2.5_06625.1_g00003.1, Sme2.5_03048.1_g00008.1, Sme2.5_09603.1_g00002.1, Sme2.5_11708.1_g00003.1, Sme2.5_02821.1_g00001.1, Sme2.5_03242.1_g00008.1, Sme2.5_11147.1_g00003.1, Sme2.5_00450.1_g00016.1, Sme2.5_09568.1_g00002.1, Sme2.5_01366.1_g00002.1, Sme2.5_20101.1_g00001.1, Sme2.5_00022.1_g00027.1, Sme2.5_06445.1_g00004.1, Sme2.5_04431.1_g00005.1, Sme2.5_12298.1_g00002.1, Sme2.5_03204.1_g00002.1, Sme2.5_00047.1_g00023.1, Sme2.5_07064.1_g00001.1, Sme2.5_15200.1_g00002.1, Sme2.5_14018.1_g00001.1, Sme2.5_13252.1_g00001.1,
Sme2.5_06038.1_g00002.1, Sme2.5_06075.1_g00009.1, Sme2.5_14187.1_g00003.1, Sme2.5_17387.1_g00002.1, Sme2.5_02835.1_g00005.1, Sme2.5_03114.1_g00001.1, Sme2.5_01326.1_g00009.1, Sme2.5_04327.1_g00002.1, Sme2.5_19928.1_g00001.1, Sme2.5_06448.1_g00002.1, Sme2.5_05167.1_g00002.1, Sme2.5_08577.1_g00001.1, Sme2.5_19454.1_g00001.1, Sme2.5_01664.1_g00006.1, Sme2.5_01232.1_g00023.1, Sme2.5_05097.1_g00003.1, Sme2.5_05004.1_g00001.1, Sme2.5_02192.1_g00008.1, Sme2.5_06132.1_g00001.1, Sme2.5_03400.1_g00002.1, Sme2.5_05694.1_g00003.1, Sme2.5_12711.1_g00004.1, Sme2.5_00167.1_g00004.1, Sme2.5_05925.1_g00009.1, Sme2.5_07550.1_g00002.1,
Sme2.5_06553.1_g00002.1, Sme2.5_00137.1_g00020.1, Sme2.5_00763.1_g00001.1, Sme2.5_01690.1_g00003.1, Sme2.5_02447.1_g00003.1, Sme2.5_07247.1_g00002.1, Sme2.5_00305.1_g00003.1, Sme2.5_01900.1_g00004.1, Sme2.5_02369.1_g00007.1, Sme2.5_29362.1_g00001.1, Sme2.5_04700.1_g00002.1, Sme2.5_01433.1_g00008.1, Sme2.5_08041.1_g00005.1, Sme2.5_13085.1_g00001.1, Sme2.5_00277.1_g00011.1, Sme2.5_05937.1_g00001.1, Sme2.5_00199.1_g00012.1, Sme2.5_02733.1_g00001.1, Sme2.5_03860.1_g00003.1, Sme2.5_03137.1_g00005.1, Sme2.5_23931.1_g00001.1, Sme2.5_13874.1_g00004.1, Sme2.5_16546.1_g00002.1, Sme2.5_09369.1_g00002.1, Sme2.5_11708.1_g00001.1,
Sme2.5_01819.1_g00001.1, Sme2.5_06075.1_g00010.1, Sme2.5_17192.1_g00001.1, Sme2.5_00632.1_g00021.1, Sme2.5_10093.1_g00001.1, Sme2.5_00825.1_g00008.1, Sme2.5_08364.1_g00002.1, Sme2.5_05592.1_g00005.1, Sme2.5_14924.1_g00001.1, Sme2.5_15592.1_g00003.1, Sme2.5_00398.1_g00015.1, Sme2.5_14807.1_g00003.1, Sme2.5_07698.1_g00003.1, Sme2.5_00648.1_g00007.1, Sme2.5_04186.1_g00004.1, Sme2.5_09578.1_g00001.1, Sme2.5_11798.1_g00001.1, Sme2.5_03776.1_g00003.1, Sme2.5_08699.1_g00002.1, Sme2.5_08224.1_g00001.1, Sme2.5_08350.1_g00003.1, Sme2.5_02697.1_g00004.1, Sme2.5_06891.1_g00006.1, Sme2.5_18085.1_g00001.1, Sme2.5_08108.1_g00003.1,
Sme2.5_17076.1_g00001.1, Sme2.5_13874.1_g00003.1, Sme2.5_09186.1_g00001.1, Sme2.5_00574.1_g00002.1, Sme2.5_01726.1_g00007.1, Sme2.5_01593.1_g00003.1, Sme2.5_19592.1_g00001.1, Sme2.5_00909.1_g00009.1, Sme2.5_04738.1_g00003.1, Sme2.5_16459.1_g00001.1, Sme2.5_06234.1_g00002.1, Sme2.5_18085.1_g00002.1, Sme2.5_00006.1_g00022.1, Sme2.5_09276.1_g00004.1, Sme2.5_01884.1_g00003.1, Sme2.5_00643.1_g00012.1, Sme2.5_01291.1_g00009.1, Sme2.5_08124.1_g00001.1, Sme2.5_08683.1_g00006.1, Sme2.5_06198.1_g00004.1, Sme2.5_00243.1_g00008.1, Sme2.5_15847.1_g00001.1, Sme2.5_03637.1_g00012.1, Sme2.5_09517.1_g00002.1, Sme2.5_01838.1_g00002.1,
Sme2.5_03113.1_g00008.1, Sme2.5_01686.1_g00007.1, Sme2.5_01356.1_g00007.1, Sme2.5_08511.1_g00001.1, Sme2.5_02006.1_g00010.1, Sme2.5_02004.1_g00004.1, Sme2.5_04913.1_g00001.1, Sme2.5_01813.1_g00003.1, Sme2.5_10999.1_g00001.1, Sme2.5_10021.1_g00001.1, Sme2.5_02347.1_g00005.1, Sme2.5_04845.1_g00005.1, Sme2.5_03866.1_g00006.1, Sme2.5_14453.1_g00001.1, Sme2.5_15409.1_g00001.1, Sme2.5_03756.1_g00005.1, Sme2.5_06823.1_g00006.1, Sme2.5_00909.1_g00008.1, Sme2.5_29478.1_g00001.1, Sme2.5_07358.1_g00005.1, Sme2.5_19746.1_g00001.1, Sme2.5_01148.1_g00002.1, Sme2.5_00004.1_g00028.1, Sme2.5_10566.1_g00002.1, Sme2.5_01981.1_g00012.1,
Sme2.5_11108.1_g00001.1, Sme2.5_06160.1_g00005.1, Sme2.5_07843.1_g00002.1, Sme2.5_00747.1_g00015.1, Sme2.5_00790.1_g00008.1, Sme2.5_05826.1_g00005.1, Sme2.5_03576.1_g00005.1, Sme2.5_04914.1_g00002.1, Sme2.5_00803.1_g00013.1, Sme2.5_02418.1_g00014.1, Sme2.5_01791.1_g00009.1, Sme2.5_02794.1_g00006.1, Sme2.5_00307.1_g00017.1, Sme2.5_17554.1_g00002.1, Sme2.5_11362.1_g00001.1, Sme2.5_01355.1_g00008.1, Sme2.5_14466.1_g00001.1, Sme2.5_01975.1_g00002.1, Sme2.5_01148.1_g00001.1, Sme2.5_03054.1_g00003.1, Sme2.5_02950.1_g00003.1, Sme2.5_03797.1_g00003.1, Sme2.5_00039.1_g00011.1, Sme2.5_00089.1_g00005.1, Sme2.5_20522.1_g00002.1,
Sme2.5_12700.1_g00003.1, Sme2.5_05627.1_g00002.1, Sme2.5_01787.1_g00010.1, Sme2.5_10072.1_g00007.1, Sme2.5_13144.1_g00002.1, Sme2.5_03171.1_g00007.1, Sme2.5_14465.1_g00001.1, Sme2.5_01702.1_g00008.1, Sme2.5_02929.1_g00007.1, Sme2.5_00868.1_g00001.1, Sme2.5_05764.1_g00005.1, Sme2.5_00304.1_g00002.1, Sme2.5_22054.1_g00001.1, Sme2.5_01250.1_g00007.1, Sme2.5_13085.1_g00004.1, Sme2.5_06876.1_g00004.1, Sme2.5_15286.1_g00004.1, Sme2.5_03703.1_g00005.1, Sme2.5_06339.1_g00002.1, Sme2.5_02677.1_g00015.1, Sme2.5_00666.1_g00008.1, Sme2.5_05224.1_g00004.1, Sme2.5_13264.1_g00003.1, Sme2.5_00508.1_g00004.1, Sme2.5_00588.1_g00004.1
